MapMan bin: Protein translocation > nucleus > nucleocytoplasmic transport > nuclear pore complex (NPC) > central subcomplex
Species: Chara braunii
Database: MapMan bin assignment (PLAZA 5.0)
Identifier: 23.5.1.1.6
Parent bin: Protein translocation > nucleus > nucleocytoplasmic transport > nuclear pore complex (NPC)
Child terms with annotated genes: Protein translocation > nucleus > nucleocytoplasmic transport > nuclear pore complex (NPC) > central subcomplex > nucleoporin (NUP98) (3); Protein translocation > nucleus > nucleocytoplasmic transport > nuclear pore complex (NPC) > central subcomplex > nucleoporin (NUP62) (1); Protein translocation > nucleus > nucleocytoplasmic transport > nuclear pore complex (NPC) > central subcomplex > nucleoporin (NUP58) (2); Protein translocation > nucleus > nucleocytoplasmic transport > nuclear pore complex (NPC) > central subcomplex > nucleoporin (NUP54) (2); Protein translocation > nucleus > nucleocytoplasmic transport > nuclear pore complex (NPC) > central subcomplex > nucleoporin (NUP35) (1)

Protein translocation > nucleus > nucleocytoplasmic transport > nuclear pore complex (NPC) > central subcomplex > nucleoporin (NUP98) (3):
CBR_g19844, CBR_g19847, CBR_g34675

Protein translocation > nucleus > nucleocytoplasmic transport > nuclear pore complex (NPC) > central subcomplex > nucleoporin (NUP62) (1):
CBR_g21126

Protein translocation > nucleus > nucleocytoplasmic transport > nuclear pore complex (NPC) > central subcomplex > nucleoporin (NUP58) (2):
CBR_g66690, CBR_g66696

Protein translocation > nucleus > nucleocytoplasmic transport > nuclear pore complex (NPC) > central subcomplex > nucleoporin (NUP54) (2):
CBR_g21943, CBR_g39502

Protein translocation > nucleus > nucleocytoplasmic transport > nuclear pore complex (NPC) > central subcomplex > nucleoporin (NUP35) (1):
CBR_g44943
